Cofactor and Prosthetic Group Biosynthesis in Dinoroseobacter shibae DFL 12 DSM 16493
Subsystem of EMBL GEMs Dinoroseobacter shibae DFL 12 DSM 16493, a genome-scale metabolic model of Dinoroseobacter shibae DFL 12 DSM 16493. It holds 114 reactions and 101 genes.
The model file names no subsystems; reactions are grouped by the subsystem or pathway that their identifiers have in BiGG, VMH, KEGG or MetaCyc, so a group may be only a fragment of its pathway.

reaction | equation | compartment | EC | gene rule | PMID
ADCL: 4-aminobenzoate synthase | 4-amino-4-deoxychorismate → 4-Aminobenzoate + H+ + Pyruvate | cytosol | 4.1.3.38 | WP_012178847.1 | -
DHPS2: Dihydropteroate synthase | 4-Aminobenzoate + 6-hydroxymethyl-dihydropterin pyrophosphate → Dihydropteroate + Diphosphate | cytosol | 2.5.1.15 | WP_012179065.1 | -
DHFS: Dihydrofolate synthase | ATP + Dihydropteroate + L-Glutamate → ADP + 7,8-Dihydrofolate + H+ + Phosphate | cytosol | 6.3.2.17 | WP_012176814.1 or WP_012179065.1 | -
DHFR: Dihydrofolate reductase | 7,8-Dihydrofolate + H+ + NADPH ⇌ NADP+ + 5,6,7,8-Tetrahydrofolate | cytosol | 1.5.1.3 | - | -
DXPS: 1-deoxy-D-xylulose 5-phosphate synthase | Glyceraldehyde 3-phosphate + H+ + Pyruvate → CO2 + 1-deoxy-D-xylulose 5-phosphate | cytosol | 2.2.1.7 | WP_012179954.1 | -
DXPRIi: 1-deoxy-D-xylulose reductoisomerase | 1-deoxy-D-xylulose 5-phosphate + H+ + NADPH → 2-C-methyl-D-erythritol 4-phosphate + NADP+ | cytosol | 1.1.1.267 | WP_012178169.1 | -
MEPCT: 2-C-methyl-D-erythritol 4-phosphate cytidylyltransferase | 2-C-methyl-D-erythritol 4-phosphate + CTP + H+ → 4-(cytidine 5'-diphospho)-2-C-methyl-D-erythritol + Diphosphate | cytosol | 2.7.7.60 | - | -
CDPMEK: 4-(cytidine 5'-diphospho)-2-C-methyl-D-erythritol kinase | 4-(cytidine 5'-diphospho)-2-C-methyl-D-erythritol + ATP → 2-phospho-4-(cytidine 5'-diphospho)-2-C-methyl-D-erythritol + ADP + H+ | cytosol | 2.7.1.148 | WP_012179734.1 | -
MECDPS: 2-C-methyl-D-erythritol 2,4-cyclodiphosphate synthase | 2-phospho-4-(cytidine 5'-diphospho)-2-C-methyl-D-erythritol → 2-C-methyl-D-erythritol 2,4-cyclodiphosphate + CMP | cytosol | 4.6.1.12 | WP_012178249.1 | -
MECDPDH2: 2C-methyl-D-erythritol 2,4 cyclodiphosphate dehydratase | 2-C-methyl-D-erythritol 2,4-cyclodiphosphate + NADH → 1-hydroxy-2-methyl-2-(E)-butenyl 4-diphosphate + H2O + NAD+ | cytosol | - | WP_012177856.1 | -
DMPPS: 1-hydroxy-2-methyl-2-(E)-butenyl 4-diphosphate reductase (dmpp) | H+ + 1-hydroxy-2-methyl-2-(E)-butenyl 4-diphosphate + NADH → Dimethylallyl diphosphate + H2O + NAD+ | cytosol | 1.17.1.2 | WP_012176870.1 or WP_012177698.1 | -
DMATT: Dimethylallyltranstransferase | Dimethylallyl diphosphate + Isopentenyl diphosphate → Geranyl diphosphate + Diphosphate | cytosol | 2.5.1.1 | WP_012179733.1 or WP_012180170.1 or WP_083768431.1 | -
GRTT: Geranyltranstransferase | Geranyl diphosphate + Isopentenyl diphosphate → Farnesyl diphosphate + Diphosphate | cytosol | 2.5.1.10 | WP_012179733.1 or WP_012180165.1 or WP_083768431.1 | -
HEMEOS: Heme O synthase | Farnesyl diphosphate + H2O + Protoheme → Heme O + Diphosphate | cytosol | 2.5.1.- | WP_044027652.1 | -
OCTDPS: Octaprenyl pyrophosphate synthase | Farnesyl diphosphate + 5 Isopentenyl diphosphate → All-trans-Octaprenyl diphosphate + 5 Diphosphate | cytosol | 2.5.1.90 | WP_012179733.1 | -
DHNAOT: 1,4-dihydroxy-2-naphthoate octaprenyltransferase | 1,4-Dihydroxy-2-naphthoate + All-trans-Octaprenyl diphosphate → 2-Demethylmenaquinone 8 + CO2 + H+ + Diphosphate | cytosol | - | - | -
AMMQT8_2: S-adenosylmethione:2-demethylmenaquinone methyltransferase | 2-Demethylmenaquinone 8 + S-Adenosyl-L-methionine → S-Adenosyl-L-homocysteine + H+ + Menaquinone 8 | cytosol | - | WP_012179096.1 or WP_012180027.1 | -
HBZOPT: Hydroxybenzoate octaprenyltransferase | 4-Hydroxybenzoate + All-trans-Octaprenyl diphosphate → 3-Octaprenyl-4-hydroxybenzoate + Diphosphate | cytosol | 2.5.1.39 | - | -
OPHBDC: Octaprenyl-hydroxybenzoate decarboxylase | 3-Octaprenyl-4-hydroxybenzoate + H+ → 2-Octaprenylphenol + CO2 | cytosol | 4.1.1.98 | WP_012187091.1 or WP_012187093.1 or (WP_012187091.1 and WP_012187093.1) | -
OPHHX: 2-Octaprenylphenol hydroxylase | 2-Octaprenylphenol + 0.5 O2 → 2-Octaprenyl-6-hydroxyphenol | cytosol | - | WP_012180026.1 | -
UDCPDPS: Undecaprenyl diphosphate synthase | Farnesyl diphosphate + 8 Isopentenyl diphosphate → 8 Diphosphate + Undecaprenyl diphosphate | cytosol | 2.5.1, 2.5.1.31, 2.5.1. | WP_012178167.1 | -
IPDDI: Isopentenyl-diphosphate D-isomerase | Isopentenyl diphosphate ⇌ Dimethylallyl diphosphate | cytosol | 5.3.3.2 | WP_012180183.1 | -
IPDPS: 1-hydroxy-2-methyl-2-(E)-butenyl 4-diphosphate reductase (ipdp) | H+ + 1-hydroxy-2-methyl-2-(E)-butenyl 4-diphosphate + NADH → H2O + Isopentenyl diphosphate + NAD+ | cytosol | 1.17.1.2 | WP_012176870.1 or WP_012177698.1 | -
PDX5PS: Pyridoxine 5'-phosphate synthase | 1-deoxy-D-xylulose 5-phosphate + NAD+ + O-Phospho-4-hydroxy-L-threonine → CO2 + H+ + 2 H2O + NADH + Pyridoxine 5'-phosphate + Phosphate | cytosol | - | WP_012176878.1 and WP_012177858.1 | -
PDX5POi: Pyridoxine 5'-phosphate oxidase | O2 + Pyridoxine 5'-phosphate → Hydrogen peroxide + Pyridoxal 5'-phosphate | cytosol | 1.4.3.5 | WP_012178461.1 | -
ALATA_D2: D-alanine transaminase | D-Alanine + Pyridoxal 5'-phosphate → Pyridoxamine 5'-phosphate + Pyruvate | cytosol | - | WP_012177499.1 | -
HYPOE: Hypothetical enyme | H2O + Pyridoxamine 5'-phosphate → Phosphate + Pyridoxamine | cytosol | 3.1.3.74 | - | -
PYAM5PO: Pyridoxamine 5'-phosphate oxidase | H2O + O2 + Pyridoxamine 5'-phosphate → Hydrogen peroxide + Ammonium + Pyridoxal 5'-phosphate | cytosol | 1.4.3.5 | WP_012178461.1 | -
ALATA_L2: Alanine transaminase | L-Alanine + Pyridoxal 5'-phosphate → Pyridoxamine 5'-phosphate + Pyruvate | cytosol | - | WP_012177499.1 | -
THZPSN: Thiazole phosphate synthesis | ATP + L-Cysteine + 1-deoxy-D-xylulose 5-phosphate + L-Tyrosine → 4-Methyl-5-(2-phosphoethyl)-thiazole + L-Alanine + AMP + CO2 + H+ + H2O + Diphosphate + 4-Hydroxy-benzyl alcohol | cytosol | - | WP_012176835.1 or WP_012177589.1 | -
TMPPP: Thiamine-phosphate diphosphorylase | 2-Methyl-4-amino-5-hydroxymethylpyrimidine diphosphate + 4-Methyl-5-(2-phosphoethyl)-thiazole + H+ → Diphosphate + Thiamin monophosphate | cytosol | 2.5.1.3 | WP_012177588.1 | -
TMPK: Thiamine-phosphate kinase | ATP + Thiamin monophosphate → ADP + Thiamine diphosphate | cytosol | 2.7.4.16 | - | -
AMMQLT8: S-adenosylmethione:2-demthylmenaquinole methyltransferase (menaquinone 8) | 2-Demethylmenaquinol 8 + S-Adenosyl-L-methionine → S-Adenosyl-L-homocysteine + H+ + Menaquinol 8 | cytosol | 2.1.1.163 | WP_012179373.1 or WP_012180027.1 | -
AMPMS: 4-amino-2-methyl-5-phosphomethylpyrimidine synthetase | 5-amino-1-(5-phospho-D-ribosyl)imidazole + H2O → 4-Amino-2-methyl-5-phosphomethylpyrimidine + 2 Formate + 4 H+ | cytosol | - | WP_012187122.1 | -
PMPK: Phosphomethylpyrimidine kinase | 4-Amino-2-methyl-5-phosphomethylpyrimidine + ATP → 2-Methyl-4-amino-5-hydroxymethylpyrimidine diphosphate + ADP | cytosol | 2.7.4.7 | WP_012177592.1 | -
AMPMS2: 4-amino-2-methyl-5-phosphomethylpyrimidine synthetase | 5-amino-1-(5-phospho-D-ribosyl)imidazole + H2O + NAD+ → 4-Amino-2-methyl-5-phosphomethylpyrimidine + 2 Formate + 3 H+ + NADH | cytosol | - | WP_012187122.1 | -
CPMPS: Cyclic pyranopterin monophosphate synthase | GTP + H2O → Cyclic pyranopterin monophosphate + Diphosphate | cytosol | 4.1.99.18 | WP_012177962.1 and WP_012178473.1 | -
MPTS: Molybdopterin synthase | Cyclic pyranopterin monophosphate + Cu2+ + 2 MoaD Protein with thiocarboxylate → 5 H+ + 2 MoaD Protein with carboxylate + Molybdopterin | cytosol | - | WP_012179764.1 and WP_012179765.1 | -
MPTSS: Molybdopterin synthase sulfurylase | ATP + H+ + MoaD Protein with carboxylate → MoaD Protein with bound AMP + Diphosphate | cytosol | - | - | -
MOADSUx: MoaD sulfuration (nadh, assumed) | IscS with bound sulfur + MoaD Protein with bound AMP + NADH → AMP + IscS sulfur acceptor protein + MoaD Protein with thiocarboxylate + NAD+ | cytosol | - | - | -
ICYSDS: ISC Cysteine desulfuration | L-Cysteine + IscS sulfur acceptor protein → L-Alanine + IscS with bound sulfur | cytosol | - | WP_012178304.1 | -
MPTAT: Molybdopterin adenylyltransferase | ATP + H+ + Molybdopterin → Adenylated molybdopterin + Diphosphate | cytosol | 2.7.7.75 | WP_012179750.1 | -
BMOCOS: Bis-molybdenum cofactor synthase | Molybdenum cofactor + Adenylated molybdopterin → AMP + Bis-molybdenum cofactor + Cu2+ | cytosol | - | WP_012178474.1 or WP_012178944.1 | -
BMOGDS1: Bis-molybdopterin guanine dinucleotide synthase (single GDP) | Bis-molybdenum cofactor + GTP + H+ → Bis-molybdopterin mono-guanine dinucleotide + Diphosphate | cytosol | - | WP_012179942.1 or WP_012179943.1 | -
BMOGDS2: Bis-molybdopterin guanine dinucleotide synthase | Bis-molybdopterin mono-guanine dinucleotide + GTP + H+ → Bis-molybdopterin guanine dinucleotide + Diphosphate | cytosol | - | WP_012179942.1 or WP_012179943.1 | -
MOCOS: Molybdenum cofactor synthase | 2 H+ + Molybdate + Adenylated molybdopterin → AMP + Cu2+ + H2O + Molybdenum cofactor | cytosol | - | WP_012178474.1 or WP_012178944.1 | -
DB4PS: 3,4-Dihydroxy-2-butanone-4-phosphate synthase | D-Ribulose 5-phosphate → 3,4-dihydroxy-2-butanone 4-phosphate + Formate + H+ | cytosol | 4.1.99.12 | WP_012176721.1 or WP_012178918.1 | -
RBFSa: Riboflavin synthase | 4-(1-D-Ribitylamino)-5-aminouracil + 3,4-dihydroxy-2-butanone 4-phosphate → 6,7-Dimethyl-8-(1-D-ribityl)lumazine + 2 H2O + Phosphate | cytosol | 2.5.1.78 | - | -
RBFSb: Riboflavin synthase | 2 6,7-Dimethyl-8-(1-D-ribityl)lumazine → 4-(1-D-Ribitylamino)-5-aminouracil + Riboflavin | cytosol | 2.5.1.9 | WP_012178917.1 or WP_012178919.1 | -
RBFK: Riboflavin kinase | ATP + Riboflavin → ADP + FMN + H+ | cytosol | 2.7.1.26 | WP_012177223.1 or WP_044028948.1 | -
FMNAT: FMN adenylyltransferase | ATP + FMN + H+ → FAD + Diphosphate | cytosol | 2.7.7.2 | WP_044028948.1 | -
FMNRx: FMN reductase | FMN + H+ + NADH → Reduced FMN + NAD+ | cytosol | 1.5.1.42 | WP_012176807.1 | -
DHNCOAS: 1,4-dihydroxy-2-napthoyl-CoA synthase | H+ + O-Succinylbenzoyl-CoA → 1,4-dihydroxy-2-napthoyl-CoA + H2O | cytosol | - | - | -
DHNCOAT: 1,4-dihydroxy-2-napthoyl-CoA thioesterase | 1,4-dihydroxy-2-napthoyl-CoA + H2O → CoA + 1,4-Dihydroxy-2-naphthoate + H+ | cytosol | - | WP_012177780.1 | -
DXYLK: 1-Deoxy-D-xylulose kinase | ATP + 1-deoxy-D-xylulose → ADP + 1-deoxy-D-xylulose 5-phosphate + H+ | cytosol | 2.7.1 | WP_012178667.1 | -
E4PD: Erythrose 4-phosphate dehydrogenase | D-Erythrose 4-phosphate + H2O + NAD+ ⇌ 4-Phospho-D-erythronate + 2 H+ + NADH | cytosol | 1.2.1.72 | WP_012179346.1 or WP_044027708.1 | -
PERD: Erythronate 4-phosphate (4per) dehydrogenase | 4-Phospho-D-erythronate + NAD+ ⇌ H+ + NADH + 2-Oxo-3-hydroxy-4-phosphobutanoate | cytosol | 1.1.1.290 | WP_012179978.1 | -
OHPBAT: O-Phospho-4-hydroxy-L-threonine:2-oxoglutarate aminotransferase | L-Glutamate + 2-Oxo-3-hydroxy-4-phosphobutanoate ⇌ 2-Oxoglutarate + O-Phospho-4-hydroxy-L-threonine | cytosol | 2.6.1.52 | - | -
4HTHRS: 4-Hydroxy-L-threonine synthase | H2O + O-Phospho-4-hydroxy-L-threonine → 4-Hydroxy-L-threonine + Phosphate | cytosol | 4.2.3.1 | WP_012177818.1 | -
4HTHRK: 4-Hydroxy-L-threonine kinase | 4-Hydroxy-L-threonine + ATP → ADP + H+ + O-Phospho-4-hydroxy-L-threonine | cytosol | 2.7.1 | - | -
GDPDPK: GDP diphosphokinase | ATP + GDP → AMP + H+ + Guanosine 3',5'-bis(diphosphate) | cytosol | 2.7.6.5 | WP_044028199.1 | -
PPGPPDP: Guanosine-3',5'-bis(diphosphate) 3'-diphosphatase | H2O + Guanosine 3',5'-bis(diphosphate) → GDP + Diphosphate | cytosol | 3.1.7.2 | WP_012177832.1 | -
GLUCYS: Gamma-glutamylcysteine synthetase | ATP + L-Cysteine + L-Glutamate → ADP + Gamma-L-Glutamyl-L-cysteine + H+ + Phosphate | cytosol | 6.3.2.2 | - | -
GTHS: Glutathione synthetase | ATP + Gamma-L-Glutamyl-L-cysteine + Glycine → ADP + Reduced glutathione + H+ + Phosphate | cytosol | 6.3.2.3 | WP_044028926.1 | -
FALGTHLs: Formaldehyde glutathione ligase (spontaneous) | Formaldehyde + Reduced glutathione ⇌ Hydroxymethylglutathione | cytosol | 4.4.1.22 | none (spontaneous) | -
FALDH2: Formaldehyde dehydrogenase | Hydroxymethylglutathione + NAD+ ⇌ S-Formylglutathione + H+ + NADH | cytosol | 1.1.1, 1.1.1.284 | WP_012176785.1 or WP_012177151.1 | -
SFGTHi: S-Formylglutathione hydralase | S-Formylglutathione + H2O → Formate + Reduced glutathione + H+ | cytosol | 3.1.2.12 | WP_012177152.1 | -
GTHOr: Glutathione oxidoreductase | Oxidized glutathione + H+ + NADPH ⇌ 2 Reduced glutathione + NADP+ | cytosol | 1.8.1.7 | WP_012179398.1 | -
GTHRDHpp: Glutathione hydralase (periplasmic) | Reduced glutathione + H2O → Cys-Gly + L-Glutamate | periplasm | 3.4.19, 3.4.19.13 | - | -
GTPCI: GTP cyclohydrolase I | GTP + H2O → 2-Amino-4-hydroxy-6-(erythro-1,2,3-trihydroxypropyl)dihydropteridine triphosphate + Formate + H+ | cytosol | 3.5.4.16 | WP_012179076.1 | -
DNTPPA: Dihydroneopterin triphosphate pyrophosphatase | 2-Amino-4-hydroxy-6-(erythro-1,2,3-trihydroxypropyl)dihydropteridine triphosphate + H2O → Dihydroneopterin monophosphate + H+ + Diphosphate | cytosol | 3.6.1.67 | WP_007803450.1 or WP_012176774.1 or WP_012177345.1 or WP_012179994.1 or WP_012180220.1 | -
DNMPPA: Dihydroneopterin monophosphate dephosphorylase | Dihydroneopterin monophosphate + H2O → Dihydroneopterin + Phosphate | cytosol | 3.6.1.- | WP_007803450.1 or WP_012176774.1 or WP_012177345.1 or WP_012179994.1 | -
DHNPA2r: Dihydroneopterin aldolase reversible | Dihydroneopterin ⇌ 6-hydroxymethyl dihydropterin + Glycolaldehyde | cytosol | 4.1.2.25 | WP_012178597.1 | -
HPPK2: 6-hydroxymethyl-dihydropterin pyrophosphokinase | 6-hydroxymethyl dihydropterin + ATP → 6-hydroxymethyl-dihydropterin pyrophosphate + AMP + H+ | cytosol | 2.7.6.3 | WP_012176874.1 | -
GTPCII2: GTP cyclohydrolase II (25drapp) | GTP + 3 H2O → 2,5-Diamino-6-(ribosylamino)-4-(3H)-pyrimidinone 5'-phosphate + Formate + 2 H+ + Diphosphate | cytosol | 3.5.4.25 | WP_012176721.1 or WP_012178918.1 | -
DHPPDA2: Diaminohydroxyphosphoribosylaminopryrimidine deaminase (25drapp) | 2,5-Diamino-6-(ribosylamino)-4-(3H)-pyrimidinone 5'-phosphate + H+ + H2O → 5-Amino-6-(5'-phosphoribosylamino)uracil + Ammonium | cytosol | 3.5.4.26 | WP_012178923.1 | -
APRAUR: 5-amino-6-(5-phosphoribosylamino)uracil reductase | 5-Amino-6-(5'-phosphoribosylamino)uracil + H+ + NADPH → 5-Amino-6-(5'-phosphoribitylamino)uracil + NADP+ | cytosol | 1.1.1.193 | WP_012178923.1 | -
PMDPHT: Pyrimidine phosphatase | 5-Amino-6-(5'-phosphoribitylamino)uracil + H2O → 4-(1-D-Ribitylamino)-5-aminouracil + Phosphate | cytosol | 3.1.3.- | - | -
GTPDPK: GTP diphosphokinase | ATP + GTP → AMP + Guanosine 3'-diphosphate 5'-triphosphate + H+ | cytosol | 2.7.6.5 | WP_044028199.1 | -
GDPTPDP: Guanosine 3'-diphosphate 5'-triphosphate 3'-diphosphatase | Guanosine 3'-diphosphate 5'-triphosphate + H2O → GTP + Diphosphate | cytosol | 3.1.7.2 | WP_012177832.1 | -
HMPK1: Hydroxymethylpyrimidine kinase (ATP) | 4-Amino-5-hydroxymethyl-2-methylpyrimidine + ATP → 4-Amino-2-methyl-5-phosphomethylpyrimidine + ADP + H+ | cytosol | 2.7.1.49 | WP_012177592.1 | -
MOHMT: 3-methyl-2-oxobutanoate hydroxymethyltransferase | 3-Methyl-2-oxobutanoate + H2O + 5,10-Methylenetetrahydrofolate → 2-Dehydropantoate + 5,6,7,8-Tetrahydrofolate | cytosol | 2.1.2.11 | WP_012179627.1 | -
DPR: 2-dehydropantoate 2-reductase | 2-Dehydropantoate + H+ + NADPH → NADP+ + (R)-Pantoate | cytosol | 1.1.1.169 | WP_012177888.1 or WP_012179063.1 | -
PANTS: Pantothenate synthase | Beta-Alanine + ATP + (R)-Pantoate → AMP + H+ + (R)-Pantothenate + Diphosphate | cytosol | 6.3.2.1 | WP_012179613.1 | -
PNTK: Pantothenate kinase | ATP + (R)-Pantothenate → D-4'-Phosphopantothenate + ADP + H+ | cytosol | 2.7.1.33 | WP_012178003.1 | -
PPNCL2: Phosphopantothenate-cysteine ligase | D-4'-Phosphopantothenate + CTP + L-Cysteine → N-((R)-4-Phosphopantothenoyl)-L-cysteine + CMP + H+ + Diphosphate | cytosol | 6.3.2.5 | WP_012179637.1 | -
PPCDC: Phosphopantothenoylcysteine decarboxylase | N-((R)-4-Phosphopantothenoyl)-L-cysteine + H+ → CO2 + Pantetheine 4'-phosphate | cytosol | 4.1.1.36 | WP_012179637.1 | -
PTPATi: Pantetheine-phosphate adenylyltransferase | ATP + H+ + Pantetheine 4'-phosphate → Dephospho-CoA + Diphosphate | cytosol | 2.7.7.3 | WP_012178416.1 | -
DPCOAK: Dephospho-CoA kinase | ATP + Dephospho-CoA → ADP + CoA + H+ | cytosol | 2.7.1.24 | WP_012180106.1 | -
NADDP: NAD diphosphatase | H2O + NAD+ → AMP + 2 H+ + NMN | cytosol | 3.6.1.9 | WP_012177329.1 or WP_012178181.1 | -
NMNAT: Nicotinamide-nucleotide adenylyltransferase | ATP + H+ + NMN → NAD+ + Diphosphate | cytosol | 2.7.7.18 | WP_012178870.1 | -
NADK: NAD kinase | ATP + NAD+ → ADP + H+ + NADP+ | cytosol | 2.7.1.23 | WP_012177500.1 | -
NADS1: NAD synthase (nh3) | ATP + Deamino-NAD+ + Ammonium → AMP + H+ + NAD+ + Diphosphate | cytosol | 6.3.1.5 | WP_012177279.1 | -
NNAM: Nicotinamidase | H2O + Nicotinamide → Nicotinate + Ammonium | cytosol | 3.5.1.19 | WP_012180007.1 | -
NAMNPP: Nicotinic acid mononucleotide pyrophosphorylase | ATP + H2O + Nicotinate + 5-Phospho-alpha-D-ribose 1-diphosphate → ADP + Nicotinate D-ribonucleotide + Phosphate + Diphosphate | cytosol | 6.3.4.21 | WP_012180005.1 | -
PYDXK: Pyridoxal kinase | ATP + Pyridoxal → ADP + H+ + Pyridoxal 5'-phosphate | cytosol | 2.7.1.35 | - | -
RNMK: Ribosylnicotinamide kinase | ATP + N Ribosylnicotinamide C11H15N2O5 → ADP + H+ + NMN | cytosol | 2.7.1.22 | WP_083768389.1 | -
5DOAN: 5'-deoxyadenosine nuclosidase | 5'-Deoxyadenosine + H2O → 5'-deoxyribose + Adenine | cytosol | - | - | -
CPPPGO: Coproporphyrinogen oxidase (O2 required) | Coproporphyrinogen III + 2 H+ + O2 → 2 CO2 + 2 H2O + Protoporphyrinogen IX | cytosol | 1.3.3.3 | WP_012177352.1 | -
PPPGO: Protoporphyrinogen oxidase (aerobic) | 1.5 O2 + Protoporphyrinogen IX → 3 H2O + Protoporphyrin | cytosol | 1.3.3.4 | WP_012178404.1 or WP_012180109.1 | -
FCLT: Ferrochelatase | Fe2+ + Protoporphyrin → 2 H+ + Protoheme | cytosol | 4.99.1.1 | WP_044029134.1 | -
CPPPGO2: Oxygen Independent coproporphyrinogen-III oxidase | 2 S-Adenosyl-L-methionine + Coproporphyrinogen III → 2 CO2 + 2 5'-Deoxyadenosine + 2 L-Methionine + Protoporphyrinogen IX | cytosol | 1.3.99.22 | WP_012180117.1 or WP_085930406.1 | -
FESD1s: Iron-sulfur cluster damage (peroxide, spontaneous) | 2 [4Fe-4S] iron-sulfur cluster + 2 H+ + Hydrogen peroxide → 2 [3Fe-4S] damaged iron-sulfur cluster + 2 Fe3+ + 2 H2O | cytosol | - | none (spontaneous) | -
FESR: Iron-sulfur cluster repair | [3Fe-4S] damaged iron-sulfur cluster + Fe2+ → [4Fe-4S] iron-sulfur cluster | cytosol | - | WP_012178971.1 | -
G1SAT: Glutamate-1-semialdehyde aminotransferase | L-Glutamate 1-semialdehyde ⇌ 5-Amino-4-oxopentanoate | cytosol | 5.4.3.8 | - | -
PPBNGS: Porphobilinogen synthase | 2 5-Amino-4-oxopentanoate → H+ + 2 H2O + Porphobilinogen | cytosol | 4.2.1.24 | WP_012178235.1 | -
HMBS: Hydroxymethylbilane synthase | H2O + 4 Porphobilinogen → Hydroxymethylbilane + 4 Ammonium | cytosol | 4.3.1.8 | - | -
UPP3S: Uroporphyrinogen-III synthase | Hydroxymethylbilane → H2O + Uroporphyrinogen III | cytosol | 4.2.1.75 | WP_012178364.1 | -
UPP3MT: Uroporphyrinogen methyltransferase | 2 S-Adenosyl-L-methionine + Uroporphyrinogen III → 2 S-Adenosyl-L-homocysteine + Dihydrosirohydrochlorin + H+ | cytosol | 2.1.1.107 | WP_012177827.1 or WP_012178343.1 or WP_012178364.1 | -
SHCHD2: Sirohydrochlorin dehydrogenase (NAD) | Dihydrosirohydrochlorin + NAD+ → H+ + NADH + Sirohydrochlorin | cytosol | 1.3.1.76 | WP_012177827.1 or WP_012178343.1 or WP_012178364.1 | -
SHCHF: Sirohydrochlorin ferrochelatase | Fe2+ + Sirohydrochlorin → 3 H+ + Siroheme | cytosol | 4.99.1.4 | WP_012177827.1 or WP_012178343.1 or WP_012178364.1 | -
UPPDC1: Uroporphyrinogen decarboxylase (uroporphyrinogen III) | 4 H+ + Uroporphyrinogen III → 4 CO2 + Coproporphyrinogen III | cytosol | 4.1.1.37 | WP_012179366.1 | -
GLUTRR: Glutamyl-tRNA reductase | L-Glutamyl-tRNA(Glu) + H+ + NADPH → L-Glutamate 1-semialdehyde + NADP+ + TRNA (Glu) | cytosol | 1.2.1.70 | - | -
GLUTRS: Glutamyl-tRNA synthetase | ATP + L-Glutamate + TRNA (Glu) → AMP + L-Glutamyl-tRNA(Glu) + Diphosphate | cytosol | 6.1.1.24 | WP_012178477.1 or WP_012179409.1 | -